Pentose phosphate pathway in Enterococcus faecalis ERR2230129
Subsystem of AGORA2 Enterococcus faecalis ERR2230129, a genome-scale metabolic model of Enterococcus faecalis ERR2230129, version 2.01. It holds 24 reactions and 18 genes.

reaction | equation | compartment | EC | gene rule | PMID
Deoxyribokinase | ATP + 2-deoxy-D-ribose → 2-deoxy-D-ribose 5-phosphate(2-) + ADP + proton | cytosol | 2.7.1.15 | ERR2230129.contigs.RAST.CDS.507 | -
2-Deoxy-D-ribose-5-phosphate acetaldehyde-lyase | 2-deoxy-D-ribose 5-phosphate(2-) ⇌ Acetaldehyde + Glyceraldehyde 3-phosphate | cytosol | 4.1.2.4 | ERR2230129.contigs.RAST.CDS.2422 | -
Transaldolase | Glyceraldehyde 3-phosphate + Sedoheptulose 7-phosphate ⇌ D-Erythrose 4-phosphate + D-Fructose 6-phosphate | cytosol | 2.2.1.2 | ERR2230129.contigs.RAST.CDS.1211 | -
Sedoheptulose 1,7-bisphosphate D-glyceraldehyde-3-phosphate-lyase | Sedoheptulose 1,7-bisphosphate ⇌ Dihydroxyacetone phosphate + D-Erythrose 4-phosphate | cytosol | 4.1.2.13 | ERR2230129.contigs.RAST.CDS.1880 | -
Transketolase | D-Erythrose 4-phosphate + D-xylulose 5-phosphate(2-) ⇌ D-Fructose 6-phosphate + Glyceraldehyde 3-phosphate | cytosol | 2.2.1.1 | ERR2230129.contigs.RAST.CDS.2168 | -
Transketolase | alpha-D-Ribose 5-phosphate + D-xylulose 5-phosphate(2-) ⇌ Glyceraldehyde 3-phosphate + Sedoheptulose 7-phosphate | cytosol | 2.2.1.1 | ERR2230129.contigs.RAST.CDS.2168 | -
ATPSedoheptulose 7-phosphate 1-phosphotransferase | ATP + Sedoheptulose 7-phosphate → ADP + proton + Sedoheptulose 1,7-bisphosphate | cytosol | 2.7.1.11 | ERR2230129.contigs.RAST.CDS.1191 | -
2-Deoxy-D-Ribose 1-Phosphate 1, 5-Phosphomutase Ec:5.4.2.7 | 2-Deoxy-D-ribose 1-phosphate ⇌ 2-deoxy-D-ribose 5-phosphate(2-) | cytosol | 5.4.2.7 | ERR2230129.contigs.RAST.CDS.2430 | -
beta-D-Glucose-6-phosphateNADP+ 1-oxoreductase | beta-D-glucose 6-phosphate + Nicotinamide adenine dinucleotide phosphate ⇌ 6-phospho-D-glucono-1,5-lactone + proton + Nicotinamide adenine dinucleotide phosphate - reduced | cytosol | 1.1.1.49 | ERR2230129.contigs.RAST.CDS.1152 | -
6-Phosphogluconolactonase | 6-phospho-D-glucono-1,5-lactone + Water → 6-Phospho-D-gluconate + proton | cytosol | 3.1.1.31 | ERR2230129.contigs.RAST.CDS.427 | -
6-phosphogluconate dehydratase | 6-Phospho-D-gluconate → 2-Dehydro-3-deoxy-D-gluconate 6-phosphate + Water | cytosol | 4.2.1.12 | - | -
2-dehydro-3-deoxy-phosphogluconate aldolase | 2-Dehydro-3-deoxy-D-gluconate 6-phosphate → Glyceraldehyde 3-phosphate + Pyruvate | cytosol | 4.1.2.14 | - | -
Phosphogluconate Dehydrogenase | 6-Phospho-D-gluconate + Nicotinamide adenine dinucleotide phosphate → Carbon dioxide + Nicotinamide adenine dinucleotide phosphate - reduced + D-ribulose 5-phosphate(2-) | cytosol | 1.1.1.351, 1.1.1.44 | ERR2230129.contigs.RAST.CDS.634 or ERR2230129.contigs.RAST.CDS.1195 | -
Ribulose 5-Phosphate 3-Epimerase | D-ribulose 5-phosphate(2-) ⇌ D-xylulose 5-phosphate(2-) | cytosol | 5.1.3.1 | ERR2230129.contigs.RAST.CDS.611 or ERR2230129.contigs.RAST.CDS.2229 | -
Ribose-5-Phosphate Isomerase | alpha-D-Ribose 5-phosphate ⇌ D-ribulose 5-phosphate(2-) | cytosol | 5.3.1.6 | ERR2230129.contigs.RAST.CDS.2440 | -
phosphogluconate dehydrogenase, NAD-dependent | 6-Phospho-D-gluconate + Nicotinamide adenine dinucleotide → Carbon dioxide + Nicotinamide adenine dinucleotide - reduced + D-ribulose 5-phosphate(2-) | cytosol | - | ERR2230129.contigs.RAST.CDS.1195 or ERR2230129.contigs.RAST.CDS.634 | -
glucose 6-phosphate dehydrogenase | D-Glucose 6-phosphate + Nicotinamide adenine dinucleotide phosphate → 6-phospho-D-glucono-1,5-lactone + proton + Nicotinamide adenine dinucleotide phosphate - reduced | cytosol | - | ERR2230129.contigs.RAST.CDS.1152 | -
Glucose dehydrogenase (ubiquinone-8 as acceptor) | D-glucose [extracellular space] + Water [extracellular space] + Ubiquinone-8 [cytosol] → D-gluconate [extracellular space] + proton [extracellular space] + Ubiquinol-8 [cytosol] | several | - | - | -
gluconokinase | ATP + D-gluconate → 6-Phospho-D-gluconate + ADP + proton | cytosol | 2.7.1.12 | ERR2230129.contigs.RAST.CDS.712 | -
beta-D-Glucose:NAD+ 1-oxoreductase | beta D-glucose + Nicotinamide adenine dinucleotide ⇌ Gluconolactone + proton + Nicotinamide adenine dinucleotide - reduced | cytosol | 1.1.1.47 | ERR2230129.contigs.RAST.CDS.1070 | -
beta-D-Glucose:NADP+ 1-oxoreductase | beta D-glucose + Nicotinamide adenine dinucleotide phosphate ⇌ Gluconolactone + proton + Nicotinamide adenine dinucleotide phosphate - reduced | cytosol | 1.1.1.47 | ERR2230129.contigs.RAST.CDS.1070 | -
Phosphopentomutase | alpha-D-Ribose 1-phosphate ⇌ alpha-D-Ribose 5-phosphate | cytosol | 5.4.2.-, 5.4.2.2, 5.4.2.7 | ERR2230129.contigs.RAST.CDS.2430 | -
Phosphoribosylpyrophosphate Synthetase | ATP + alpha-D-Ribose 5-phosphate ⇌ AMP + proton + 5-Phospho-alpha-D-ribose 1-diphosphate | cytosol | 2.7.6.1 | ERR2230129.contigs.RAST.CDS.865 or ERR2230129.contigs.RAST.CDS.653 | -
Ribokinase | ATP + D-ribose → ADP + proton + alpha-D-Ribose 5-phosphate | cytosol | 2.7.1.15 | ERR2230129.contigs.RAST.CDS.507 | -

Genes: ERR2230129.contigs.RAST.CDS.507, ERR2230129.contigs.RAST.CDS.2422, ERR2230129.contigs.RAST.CDS.1880, ERR2230129.contigs.RAST.CDS.1152, ERR2230129.contigs.RAST.CDS.634, ERR2230129.contigs.RAST.CDS.1195, ERR2230129.contigs.RAST.CDS.712, ERR2230129.contigs.RAST.CDS.1070, ERR2230129.contigs.RAST.CDS.1191, ERR2230129.contigs.RAST.CDS.427, ERR2230129.contigs.RAST.CDS.2430, ERR2230129.contigs.RAST.CDS.865, ERR2230129.contigs.RAST.CDS.653, ERR2230129.contigs.RAST.CDS.611, ERR2230129.contigs.RAST.CDS.2229, ERR2230129.contigs.RAST.CDS.2440, ERR2230129.contigs.RAST.CDS.1211, ERR2230129.contigs.RAST.CDS.2168